Lipoprotein biosynthesis (diacylglyceryl transfer) in Terribacillus halophilus

Class: Protein modification. Proteins placed by automatic annotation (unreviewed entries).

Member: phosphatidylglycerol--prolipoprotein diacylglyceryl transferase (EC 2.5.1.145). Genes: lgt (SAMN05421663_101457, A0A1G6J2B6)
  L-cysteinyl-[prolipoprotein] + a 1,2-diacyl-sn-glycero-3-phospho-(1'-sn-glycerol) = an S-1,2-diacyl-sn-glyceryl-L-cysteinyl-[prolipoprotein] + sn-glycerol 1-phosphate + H(+) [RHEA:56712]
